Carbohydrate-active enzymes of one genome, by CAZy family (locus or protein name [GenBank protein]).
Glycoside Hydrolases (GH) in 26 proteins; GlycosylTransferases (GT) in 26 proteins; Carbohydrate Esterases (CE) in 2 proteins; Carbohydrate-Binding Modules (CBM) in 11 proteins

GH1
  SanJ4211_1668c [ALL03755.1]
  SanJ4211_0578 [ALL02665.1]
  SanJ4211_1646c (fragment) [ALL03733.1]
  SanJ4211_1316c [ALL03403.1]
  SanJ4211_1184c [ALL03271.1]
  SanJ4211_1537 [ALL03624.1]
  SanJ4211_1657c [ALL03744.1]
  SanJ4211_1645c (fragment) [ALL03732.1]
GH8
  SanJ4211_1574c [ALL03661.1]
GH13
  SanJ4211_0468 [ALL02555.1]
  SanJ4211_1017 [ALL03104.1]
GH23
  SanJ4211_0241c [ALL02328.1]
  SanJ4211_0935 [ALL03022.1]
GH25
  SanJ4211_1252c [ALL03339.1]
  SanJ4211_1259 [ALL03346.1]
GH25+CBM50+CBM50
  SanJ4211_1347c [ALL03434.1]
GH32
  SanJ4211_1546 [ALL03633.1]
GH35
  SanJ4211_0049 [ALL02136.1]
GH53+CBM61
  SanJ4211_1313c [ALL03400.1]
GH73
  SanJ4211_0791 [ALL02878.1]
GH77
  SanJ4211_1848c [ALL03935.1]
GT2
  SanJ4211_1806c [ALL03893.1]
  SanJ4211_0679 [ALL02766.1]
  SanJ4211_1807c [ALL03894.1]
  SanJ4211_0674 [ALL02761.1]
  SanJ4211_0685 [ALL02772.1]
  SanJ4211_1640 [ALL03727.1]
  SanJ4211_0682 [ALL02769.1]
  SanJ4211_1575c [ALL03662.1]
GT4
  SanJ4211_0681 [ALL02768.1]
  SanJ4211_1811c [ALL03898.1]
  SanJ4211_0693 [ALL02780.1]
  SanJ4211_1810c [ALL03897.1]
  SanJ4211_0692 [ALL02779.1]
  SanJ4211_0677 [ALL02764.1]
GT5
  SanJ4211_0642 [ALL02729.1]
GT8
  SanJ4211_1489c [ALL03576.1]
GT28
  SanJ4211_0448 [ALL02535.1]
GT35
  SanJ4211_0643 [ALL02730.1]
  SanJ4211_1847c [ALL03934.1]
GT51
  SanJ4211_0393c [ALL02480.1]
  SanJ4211_0210 [ALL02297.1]
  SanJ4211_0105 [ALL02192.1]
GT113
  SanJ4211_1800c [ALL03887.1]
GT119
  SanJ4211_1258c [ALL03345.1]
  SanJ4211_0614 [ALL02701.1]
GT125
  SanJ4211_1805c [ALL03892.1]
CE4
  SanJ4211_0743 [ALL02830.1]
CE9
  SanJ4211_0338 [ALL02425.1]
CBM41+CBM41+CBM48+GH13
  SanJ4211_1620c [ALL03707.1]
CBM41+CBM48+GH13
  SanJ4211_0882 [ALL02969.1]
CBM48+GH13
  SanJ4211_0639 [ALL02726.1]
CBM50
  SanJ4211_1900c [ALL03987.1]
CBM50+GHnc
  SanJ4211_1904c [ALL03991.1]
CBM68+CBM48+GH13
  SanJ4211_1854 [ALL03941.1]

Together, these records describe Streptococcus anginosus J4211.